Urate degradation in Stutzerimonas stutzeri ATCC 17588 = LMG 11199

Class: Purine metabolism. Proteins placed by automatic annotation (unreviewed entries).

Sub-pathway: (S)-allantoin from urate
Step 3 of 3: 2-oxo-4-hydroxy-4-carboxy-5-ureidoimidazoline decarboxylase (EC 4.1.1.97). Genes: PSTAB_3140 (F8H9L4)
  5-hydroxy-2-oxo-4-ureido-2,5-dihydro-1H-imidazole-5-carboxylate + H(+) = (S)-allantoin + CO2 [RHEA:26301]
